AGORA2 Eubacterium dolichum DSM 3991: Purine synthesis
Organism: Eubacterium dolichum DSM 3991
9 reactions and 8 genes.

- 10-Formyltetrahydrofolate + 5-Amino-1-(5-Phospho-D-ribosyl)imidazole-4-carboxamide <-> 5-Formamido-1-(5-phospho-D-ribosyl)imidazole-4-carboxamide + 5,6,7,8-Tetrahydrofolate in the cytosol. Phosphoribosylaminoimidazolecarboxamide Formyltransferase (EC 2.1.2.3), encoded by 428127.7.815_12.peg.
- H2O + IMP <-> 5-Formamido-1-(5-phospho-D-ribosyl)imidazole-4-carboxamide in the cytosol. IMP Cyclohydrolase (EC 2.1.2.3, 3.5.4.10), encoded by 428127.7.815_12.peg.
- L-glutamine + H2O + 5-Phospho-alpha-D-ribose 1-diphosphate -> L-glutamate + Diphosphate + 5-Phospho-beta-D-ribosylamine in the cytosol. Glutamine Phosphoribosyldiphosphate Amidotransferase (EC 2.4.2.14), encoded by 428127.7.812.peg.
- ATP + Glycine + 5-Phospho-beta-D-ribosylamine -> ADP + N1-(5-Phospho-D-ribosyl)glycinamide + H+ + phosphate in the cytosol. phosphoribosylglycinamide synthetase (EC 6.3.4.13), encoded by 428127.7.595.peg.
- 10-Formyltetrahydrofolate + N1-(5-Phospho-D-ribosyl)glycinamide -> N2-Formyl-N1-(5-phospho-D-ribosyl)glycinamide + H+ + 5,6,7,8-Tetrahydrofolate in the cytosol. phosphoribosylglycinamide formyltransferase, irreversible (EC 2.1.2.2), encoded by 428127.7.814_3.peg.
- ATP + N2-Formyl-N1-(5-phospho-D-ribosyl)glycinamide + L-glutamine + H2O -> ADP + 2-(Formamido)-N1-(5-phospho-D-ribosyl)acetamidine + L-glutamate + H+ + phosphate in the cytosol. Phosphoribosylformylglycinamidine Synthase (EC 6.3.5.3), encoded by 428127.7.811_5_6.peg or 428127.7.811_5_6.peg.
- ATP + 2-(Formamido)-N1-(5-phospho-D-ribosyl)acetamidine -> ADP + 5-amino-1-(5-phospho-D-ribosyl)imidazole + 2 H+ + phosphate in the cytosol. phosphoribosylaminoimidazole synthase (EC 6.3.3.1), encoded by 428127.7.813_8.peg.
- 5-amino-1-(5-phospho-D-ribosyl)imidazole + ATP + Bicarbonate -> 5-amino-1-(5-phospho-D-ribosyl)imidazole-4-carboxylate + ADP + H+ + phosphate in the cytosol. Phosphoribosylaminoimidazole carboxylase (EC 4.1.1.21), encoded by 428127.7.810_22.peg.
- 5-amino-1-(5-phospho-D-ribosyl)imidazole-4-carboxylate + L-aspartate + ATP -> (S)-2-[5-Amino-1-(5-phospho-D-ribosyl)imidazole-4-carboxamido]succinate + ADP + H+ + phosphate in the cytosol. phosphoribosylaminoimidazolesuccinocarboxamide synthase (EC 6.3.2.6), encoded by 428127.7.1032_10.peg.

Genes: 428127.7.815_12.peg, 428127.7.810_22.peg, 428127.7.814_3.peg, 428127.7.812.peg, 428127.7.595.peg, 428127.7.813_8.peg, 428127.7.1032_10.peg, 428127.7.811_5_6.peg